Organism: Streptococcus pseudoporcinus LQ 940-04. Proteins placed by automatic annotation (unreviewed entries).

Sub-pathway: UDP-alpha-D-glucuronate from UDP-alpha-D-glucose
Step 1 of 1: UDP-glucose 6-dehydrogenase (EC 1.1.1.22). Genes: STRPS_1942 (G5KAH9), STRPS_1735 (G5KBL3)
  UDP-alpha-D-glucose + 2 NAD(+) + H2O = UDP-alpha-D-glucuronate + 2 NADH + 3 H(+) [RHEA:23596]

Pathway: UDP-alpha-D-glucuronate biosynthesis (nucleotide-sugar biosynthesis) in Streptococcus pseudoporcinus LQ 940-04.
